Glycine and Serine Metabolism in Thioalkalivibrio sulfidiphilus HL EbGr7 HL EbGR7
Subsystem of EMBL GEMs Thioalkalivibrio sulfidiphilus HL EbGr7 HL EbGR7, a genome-scale metabolic model of Thioalkalivibrio sulfidiphilus HL EbGr7 HL EbGR7. It holds 7 reactions and 10 genes.
The model file names no subsystems; reactions are grouped by the subsystem or pathway that their identifiers have in BiGG, VMH, KEGG or MetaCyc, so a group may be only a fragment of its pathway.

reaction | equation | compartment | EC | gene rule | PMID
Glycerate kinase | ATP + (R)-Glycerate => D-Glycerate 2-phosphate + ADP + H+ | cytosol | 2.7.1.31 | WP_012637504.1 | -
Phosphoglycerate dehydrogenase | 3-Phospho-D-glycerate + NAD+ => 3-Phosphohydroxypyruvate + H+ + NADH | cytosol | 1.1.1.95 | WP_012638039.1 or WP_012638104.1 | -
Phosphoserine transaminase | 3-Phosphohydroxypyruvate + L-Glutamate => 2-Oxoglutarate + O-Phospho-L-serine | cytosol | 2.6.1.52 | WP_012638103.1 | -
Phosphoserine phosphatase (L-serine) | H2O + O-Phospho-L-serine => Phosphate + L-Serine | cytosol | 3.1.3.3 | WP_012638969.1 or WP_012639466.1 | -
Glycine hydroxymethyltransferase, reversible | L-Serine + 5,6,7,8-Tetrahydrofolate <=> Glycine + H2O + 5,10-Methylenetetrahydrofolate | cytosol | 2.1.2.1 | WP_012637198.1 or WP_012638124.1 | -
Glycine C-acetyltransferase | Acetyl-CoA + Glycine <=> L-2-Amino-3-oxobutanoate + CoA | cytosol | 2.3.1.37 | - | -
L-serine deaminase | L-Serine => Ammonium + Pyruvate | cytosol | 4.3.1.19 | WP_012639323.1 or WP_081434296.1 | -

Genes: WP_012637198.1, WP_012638124.1, WP_012637504.1, WP_012638039.1, WP_012638104.1, WP_012638103.1, WP_012638969.1, WP_012639466.1, WP_012639323.1, WP_081434296.1